A KEGG organism pathway
Organism: Biomphalaria glabrata (bloodfluke planorb) (Eukaryotes > Animals > other Protostomes > Mollusks)
Genes are placed on KEGG's reference pathway by orthology. The organism may not use every step.
Only part of this genome's gene assignments is listed here.

## Reactions
  2-Oxoadipate <=> L-2-Aminoadipate. L-2-Aminoadipate + 2-Oxoglutarate <=> 2-Oxoadipate + L-Glutamate (R01939, EC 2.6.1.39). Catalysed by kynurenine/2-aminoadipate aminotransferase: 106071783.
  LL-2,6-Diaminoheptanedioate <=> meso-2,6-Diaminoheptanedioate (R02735, EC 5.1.1.7). Catalysed by diaminopimelate epimerase: 106054536.
  meso-2,6-Diaminoheptanedioate => L-Lysine. meso-2,6-Diaminoheptanedioate <=> L-Lysine + CO2 (R00451, EC 4.1.1.20). Catalysed by diaminopimelate decarboxylase: 106073141.

Name of this pathway: Lysine biosynthesis - Biomphalaria glabrata (bloodfluke planorb)
KEGG pathway bgt00300
Class: Metabolism > Amino acid metabolism
